Urea degradation in Psychrobacter phenylpyruvicus

Class: Nitrogen metabolism. Proteins placed by automatic annotation (unreviewed entries).

Sub-pathway: CO(2) and NH(3) from urea (urease route)
Step 1 of 1: urease (EC 3.5.1.5). Genes: ureC1 (NCTC10526_00364, A0A379LHG7), ureB (NCTC10526_00365, A0A379LHH6), ureA (NCTC10526_00366, A0A379LHW6)
  urea + 2 H2O + H(+) = hydrogencarbonate + 2 NH4(+) [RHEA:20557]
